# Atad2b
Organism: Rattus norvegicus (translated from human by orthology)
Identifier: A0A096MJU1

Regulation collected from pathway and interaction resources:
- A0A0G2JSI8 regulates transcription of Atad2b [HTRIdb; PMID 20610535]